Organism: Candidatus Methylacidithermus pantelleriae. Proteins placed by automatic annotation (unreviewed entries).

Sub-pathway: L-tryptophan from chorismate
Step 1 of 5: anthranilate synthase (EC 4.1.3.27). Genes: trpE (MPNT_30094, A0A8J2BQJ0)
  chorismate + L-glutamine = anthranilate + pyruvate + L-glutamate + H(+) [RHEA:21732]
Step 3 of 5: phosphoribosylanthranilate isomerase (EC 5.3.1.24). Genes: trpF (MPNT_10130, A0A8J2BQ09)
  N-(5-phospho-beta-D-ribosyl)anthranilate = 1-(2-carboxyphenylamino)-1-deoxy-D-ribulose 5-phosphate [RHEA:21540]
Step 4 of 5: indole-3-glycerol-phosphate synthase (EC 4.1.1.48). Genes: trpC (MPNT_10131, A0A8J2BJ81)
  1-(2-carboxyphenylamino)-1-deoxy-D-ribulose 5-phosphate + H(+) = (1S,2R)-1-C-(indol-3-yl)glycerol 3-phosphate + CO2 + H2O [RHEA:23476]
Step 5 of 5: tryptophan synthase (EC 4.2.1.20). Genes: trpB (MPNT_10129, A0A8J2BFM4), trpA (MPNT_10045, A0A8J2FMI5)
  (1S,2R)-1-C-(indol-3-yl)glycerol 3-phosphate + L-serine = D-glyceraldehyde 3-phosphate + L-tryptophan + H2O [RHEA:10532]

Pathway: L-tryptophan biosynthesis (amino-acid biosynthesis) in Candidatus Methylacidithermus pantelleriae.
